Putative Transporters in Streptomyces pluripotens MUSC 135
Subsystem of EMBL GEMs Streptomyces pluripotens MUSC 135, a genome-scale metabolic model of Streptomyces pluripotens MUSC 135. It holds 3 reactions and 1 gene.
The model file names no subsystems; reactions are grouped by the subsystem or pathway that their identifiers have in BiGG, VMH, KEGG or MetaCyc, so a group may be only a fragment of its pathway.

reaction | equation | compartment | EC | gene rule | PMID
GLCRt2r: D-glucarate transport via proton symport, reversible | D-Glucarate [extracellular space] + H+ [extracellular space] <-> D-Glucarate [cytosol] + H+ [cytosol] | several | - | WP_039653588.1 | -
HCINNMt2r: 3-hydroxycinnamic acid transport via proton symport, reversible | 3-hydroxycinnamic acid [extracellular space] + H+ [extracellular space] <-> 3-hydroxycinnamic acid [cytosol] + H+ [cytosol] | several | - | - | -
HPPPNt2r: 3-(3-hydroxyphenyl)propionate transport via proton symport, reversible | 3-(3-hydroxy-phenyl)propionate [extracellular space] + H+ [extracellular space] <-> 3-(3-hydroxy-phenyl)propionate [cytosol] + H+ [cytosol] | several | - | - | -